DUMP biosynthesis in Pseudogulbenkiania subflava DSM 22618

Class: Pyrimidine metabolism. Proteins placed by automatic annotation (unreviewed entries).

Sub-pathway: dUMP from dCTP (dUTP route)
Step 1 of 2: dCTP deaminase (EC 3.5.4.13). Genes: dcd (SAMN02745746_02490, A0A1Y6C1W3)
  dCTP + H2O + H(+) = dUTP + NH4(+) [RHEA:22680]
Step 2 of 2: dUTP diphosphatase (EC 3.6.1.23). Genes: dut (SAMN02745746_03425, A0A1Y6C6F7)
  dUTP + H2O = dUMP + diphosphate + H(+) [RHEA:10248]
